Organism: Rugamonas aquatica. Proteins placed by automatic annotation (unreviewed entries).

Sub-pathway: N(2)-acetyl-L-ornithine from L-glutamate
Step 1 of 4: amino-acid N-acetyltransferase (EC 2.3.1.1). Genes: argA (GEV02_31310, A0A6A7ND50)
  L-glutamate + acetyl-CoA = N-acetyl-L-glutamate + CoA + H(+) [RHEA:24292]
Step 1 of 4: amino-acid N-acetyltransferase (EC 2.3.1.1); glutamate N-acetyltransferase (EC 2.3.1.35). Genes: argJ (GEV02_04745, A0A6A7MXP5)
  L-glutamate + acetyl-CoA = N-acetyl-L-glutamate + CoA + H(+) [RHEA:24292]
  N(2)-acetyl-L-ornithine + L-glutamate = N-acetyl-L-glutamate + L-ornithine [RHEA:15349]
Step 2 of 4: acetylglutamate kinase (EC 2.7.2.8). Genes: argB (GEV02_09635, A0A6A7N059)
  N-acetyl-L-glutamate + ATP = N-acetyl-L-glutamyl 5-phosphate + ADP [RHEA:14629]
Step 3 of 4: N-acetyl-gamma-glutamyl-phosphate reductase (EC 1.2.1.38). Genes: argC (GEV02_23345, A0A6A7N7W0)
  N-acetyl-L-glutamate 5-semialdehyde + phosphate + NADP(+) = N-acetyl-L-glutamyl 5-phosphate + NADPH + H(+) [RHEA:21588]
Step 4 of 4: acetylornithine transaminase (EC 2.6.1.11). Genes: astC (GEV02_24545, A0A6A7N8X9)
  N(2)-acetyl-L-ornithine + 2-oxoglutarate = N-acetyl-L-glutamate 5-semialdehyde + L-glutamate [RHEA:18049]

Sub-pathway: carbamoyl phosphate from bicarbonate
Step 1 of 1: carbamoyl-phosphate synthase (glutamine-hydrolyzing) (EC 6.3.5.5). Genes: carA (GEV02_12550, A0A6A7N2B8)
  hydrogencarbonate + L-glutamine + 2 ATP + H2O = carbamoyl phosphate + L-glutamate + 2 ADP + phosphate + 2 H(+) [RHEA:18633]
  L-glutamine + H2O = L-glutamate + NH4(+) [RHEA:15889]
Step 1 of 1: carbamoyl-phosphate synthase (glutamine-hydrolyzing) (EC 6.3.5.5); carbamoyl-phosphate synthase (ammonia) (EC 6.3.4.16). Genes: carB (GEV02_12555, A0A6A7N1P6)
  hydrogencarbonate + L-glutamine + 2 ATP + H2O = carbamoyl phosphate + L-glutamate + 2 ADP + phosphate + 2 H(+) [RHEA:18633]
  hydrogencarbonate + NH4(+) + 2 ATP = carbamoyl phosphate + 2 ADP + phosphate + 2 H(+) [RHEA:18029]

Sub-pathway: L-arginine from L-ornithine and carbamoyl phosphate
Step 1 of 3: ornithine carbamoyltransferase (EC 2.1.3.3). Genes: argF (GEV02_30265, A0A6A7NBG6)
  carbamoyl phosphate + L-ornithine = L-citrulline + phosphate + H(+) [RHEA:19513]
Step 2 of 3: argininosuccinate synthase (EC 6.3.4.5). Genes: argG (GEV02_30270, A0A6A7NDG8)
  L-citrulline + L-aspartate + ATP = 2-(N(omega)-L-arginino)succinate + AMP + diphosphate + H(+) [RHEA:10932]
Step 3 of 3: argininosuccinate lyase (EC 4.3.2.1). Genes: argH (GEV02_20410, A0A6A7N645)
  2-(N(omega)-L-arginino)succinate = fumarate + L-arginine [RHEA:24020]

Pathway: L-arginine biosynthesis (amino-acid biosynthesis) in Rugamonas aquatica.
